Protein modification > lipidation > glycophosphatidylinositol (GPI) anchor addition > GPI transamidase complex > component PIG-U
Prasinoderma coloniale, MapMan bin assignment (PLAZA 5.0)

Identifier: 18.3.4.2.4
Parent bin: Protein modification > lipidation > glycophosphatidylinositol (GPI) anchor addition > GPI transamidase complex

Genes assigned to this bin (1):
- PRCOL_00005762
